Organism: Triticum aestivum
Source: MapMan bin assignment (PLAZA 5.0)

Mitochondrial protease complexes (48):
LOC123127471, LOC123061494, TraesCS5D03G1141900, LOC123135915, TraesCS5B03G1269300, LOC123062564, LOC123123712, TraesCS4A03G0864200, LOC123123716, LOC123045681, LOC123058936, LOC123069966, TraesCS5D03G1142000, LOC123114222, LOC123114218, LOC123061321, TraesCS4A03G1054800, TraesCS5B03G0949500, LOC123078584, LOC123114217, LOC123114221, TraesCS5B03G1273000, TraesCS5B03G1271900, LOC123087714, LOC123071006,
LOC123144982, LOC123123714, LOC123070147, LOC123078430, TraesCS4A03G0865200, LOC123123713, LOC123079724, LOC123087720, LOC123114223, LOC123087719, LOC123149861, LOC123183412, LOC123123709, LOC123053555, TraesCS6D03G0454000, LOC123134335, LOC123087717, LOC123182254, LOC123123711, LOC123071386, LOC123123715, LOC123137186, LOC123189449

Plastidial protease complexes (12):
- LOC123150286 (ATP-dependent zinc metalloprotease FTSH 6, chloroplastic)
- LOC123149765 (ATP-dependent zinc metalloprotease FTSH 1, chloroplastic)
- LOC123168509 (ATP-dependent zinc metalloprotease FTSH 1, chloroplastic)
- LOC123127868 (ATP-dependent zinc metalloprotease FTSH 7, chloroplastic)
- LOC123165258 (ATP-dependent zinc metalloprotease FTSH 6, chloroplastic)
- LOC123144964 (ATP-dependent zinc metalloprotease FTSH 7, chloroplastic)
- LOC123159943 (ATP-dependent zinc metalloprotease FTSH 6, chloroplastic)
- LOC123149152 (ATP-dependent zinc metalloprotease FTSH 2, chloroplastic)
- LOC123162610 (ATP-dependent zinc metalloprotease FTSH 1, chloroplastic)
- LOC123137770 (ATP-dependent zinc metalloprotease FTSH 7, chloroplastic)
- LOC123164751 (ATP-dependent zinc metalloprotease FTSH 2, chloroplastic)
- LOC123161268 (ATP-dependent zinc metalloprotease FTSH 2, chloroplastic)

MapMan bin: Protein homeostasis > proteolysis > metallopeptidase activities > FtsH endopeptidase activities
Identifier: 19.4.5.8
Parent bin: Protein homeostasis > proteolysis > metallopeptidase activities
Child terms with annotated genes: Protein homeostasis > proteolysis > metallopeptidase activities > FtsH endopeptidase activities > FtsH mitochondrial protease complexes (48); Protein homeostasis > proteolysis > metallopeptidase activities > FtsH endopeptidase activities > FtsH plastidial protease complexes (12)
